Biosynthesis of unsaturated fatty acids in Arabidopsis lyrata subsp. lyrata
Subsystem of Path2Models BMID000000141464, a genome-scale metabolic model of Arabidopsis lyrata subsp. lyrata. It holds 34 reactions and 55 genes.
The model assigns no subsystems; reactions are grouped by the KEGG pathway of their KEGG reaction, so a group may be only a fragment of its pathway. Arrows are two-way because the pipeline did not curate directions.

reaction | equation | compartment | EC | gene rule | PMID
Acyl-[acyl-carrier-protein],hydrogen-donor:oxygen oxidoreductase | Oleoyl-[acyl-carrier protein] + 2 H2O + an oxidized electron acceptor <-> Octadecanoyl-[acyl-carrier protein] + AH2 + dioxygen | intracellular | 1.14.19.2 | LOC9318311 or LOC9309833 or LOC9318310 or LOC9327343 or LOC9316130 or LOC9307779 or LOC9321178 or LOC9315390 or LOC9328382 | -
R07765 | H(+) + NADH(2-) + (2E)-Octadecenoyl-[acp] <-> Octadecanoyl-[acyl-carrier protein] + NAD(+) | intracellular | 1.3.1.93 | LOC9319790 or LOC9312365 | -
steroyl-CoA,hydrogen-donor:oxygen oxidoreductase | 2 H(+) + 2 ferrocytochrome b5 + stearoyl-CoA(4-) + dioxygen <-> 2 ferricytochrome b5 + 2 H2O + oleoyl-CoA(4-) | intracellular | 1.14.19.1 | LOC9318311 or LOC9321178 or LOC9315390 or LOC9309833 or LOC9318310 or LOC9328382 or LOC9327343 or LOC9316130 or LOC9307779 | -
Oleoyl-CoA hydrolase | H2O + oleoyl-CoA(4-) <-> H(+) + CoA + oleate | intracellular | 3.1.2.-, 3.1.2.2, 3.1.2.20 | LOC9328110 | -
R07764 | H2O + (2E)-Octadecenoyl-[acp] <-> 3-Hydroxyoctadecanoyl-[acp] | intracellular | 4.2.1.134 | LOC9316504 or LOC9309511 or LOC9302421 or LOC9309529 | -
R07763 | H(+) + 3-Oxostearoyl-[acp] + NADPH <-> 3-Hydroxyoctadecanoyl-[acp] + NADP(+) | intracellular | 1.1.1.100 | LOC9318392 or LOC9326774 or LOC9299242 or LOC9320489 or LOC9307878 or LOC9324681 | -
R07759 | H(+) + 3-oxooctadecanoyl-CoA(4-) + NADPH <-> 3-hydroxyoctadecanoyl-CoA(4-) + NADP(+) | intracellular | 1.1.1.-, 1.1.1.211, 1.1.1.330 | LOC9318392 or LOC9326774 or LOC9324681 or LOC9299242 or LOC9320489 or LOC9307878 | -
R07760 | H2O + trans-2-octadecenoyl-CoA(4-) <-> 3-hydroxyoctadecanoyl-CoA(4-) | intracellular | 4.2.1.-, 4.2.1.134, 4.2.1.17, 4.2.1.74 | LOC9302421 or LOC9309529 | -
R07761 | H(+) + NADPH + trans-2-octadecenoyl-CoA(4-) <-> stearoyl-CoA(4-) + NADP(+) | intracellular | 1.3.1.-, 1.3.1.38 | LOC9312365 | -
Stearoyl-CoA hydrolase | H2O + stearoyl-CoA(4-) <-> H(+) + CoA + stearate | intracellular | 3.1.2.2, 3.1.2.20 | LOC9328110 | -
R07762 | CO(2) + 3-Oxostearoyl-[acp] + holo-[acyl-carrier protein] <-> carboxyacetyl-[acyl-carrier protein] + palmitoyl-[acyl-carrier protein] | intracellular | 2.3.1.179, 2.3.1.199, 2.3.1.41 | LOC9325065 or LOC9319714 or LOC9299488 | -
Palmitoyl-CoA hydrolase | H2O + palmitoyl-CoA <-> H(+) + palmitate + CoA | intracellular | 3.1.2.2, 3.1.2.22 | LOC9299425 or LOC9312618 or LOC9304133 or LOC9304135 or LOC9304136 or LOC9301200 or LOC9301199 or LOC9301218 or LOC9328110 or LOC9316357 or LOC9310731 or LOC9330243 or LOC9323953 or LOC9325212 or LOC9320614 or LOC9308335 or LOC9305833 or LOC9319703 or LOC9321664 or LOC9316356 or LOC9304388 | -
R07953 | CoA + (6Z,9Z,12Z,15Z,18Z)-3-Oxotetracosapenta-6,9,12,15,18-enoyl-CoA <-> acetyl-CoA(4-) + (4Z,7Z,10Z,13Z,16Z)-Docosapentaenoyl-CoA | intracellular | 2.3.1.16 | LOC9300002 or LOC9328300 or LOC9317332 | -
R07937 | CoA + (6Z,9Z,12Z,15Z,18Z,21Z)-3-Oxotetracosahexa-6,9,12,15,18,21-enoyl-CoA <-> acetyl-CoA(4-) + (4Z,7Z,10Z,13Z,16Z,19Z)-Docosahexaenoyl-CoA | intracellular | 2.3.1.16, 2.8.3.8 | LOC9300002 or LOC9328300 or LOC9317332 | -
R08180 | H2O + (4Z,7Z,10Z,13Z,16Z,19Z)-Docosahexaenoyl-CoA <-> 2 H(+) + CoA + (4Z,7Z,10Z,13Z,16Z,19Z)-docosahexaenoate | intracellular | 3.1.2.1, 3.1.2.2 | LOC9328110 | -
R07950 | FAD + (6Z,9Z,12Z,15Z,18Z)-Tetracosapentaenoyl-CoA <-> FADH2 + (2E,6Z,9Z,12Z,15Z,18Z)-Tetracosahexa-2,6,9,12,15,18-enoyl-CoA | intracellular | 1.3.3.6 | LOC9328396 or LOC9312174 or LOC9304175 or LOC9325662 or LOC9317475 or LOC9302722 | -
R08273 | H2O + (13Z,16Z)-Docosadi-13,16-enoyl-CoA <-> 2 H(+) + CoA + 13,16-Docosadienoic acid | intracellular | 3.1.2.- | LOC9311090 | -
R08188 | H(+) + CoA + nervonate <-> (Z)-15-tetracosenoyl-CoA + H2O | intracellular | 3.1.2.- | LOC9311090 | -
R08187 | H(+) + erucate + CoA <-> (13Z)-docos-13-enoyl-CoA + H2O | intracellular | 3.1.2.- | LOC9311090 | -
R08186 | H(+) + CoA + gondoate <-> (11Z)-eicos-11-enoyl-CoA + H2O | intracellular | 3.1.2.- | LOC9311090 | -
R08185 | H(+) + CoA + lignocerate <-> tetracosanoyl-CoA + H2O | intracellular | 3.1.2.- | LOC9311090 | -
R08184 | H(+) + CoA + behenate <-> behenoyl-CoA + H2O | intracellular | 3.1.2.- | LOC9311090 | -
R08191 | H2O + (7Z,10Z,13Z,16Z)-Docosatetraenoyl-CoA <-> 2 H(+) + CoA + adrenic acid | intracellular | 3.1.2.- | LOC9311090 | -
R08190 | H2O + (11Z,14Z)-icosa-11,14-dienoyl-CoA <-> H(+) + eicosadienoate + CoA | intracellular | 3.1.2.- | LOC9311090 | -
R08189 | H2O + (7Z,10Z,13Z,16Z,19Z)-Docosapentaenoyl-CoA <-> 2 H(+) + CoA + all-cis-7,10,13,16,19-docosapentaenoate | intracellular | 3.1.2.- | LOC9311090 | -
R08192 | H2O + eicosatrienoyl-CoA <-> H(+) + CoA + eicosatrienoate | intracellular | 3.1.2.- | LOC9311090 | -
Icosanoyl-CoA hydrolase | H(+) + CoA + arachidate <-> icosanoyl-CoA(4-) + H2O | intracellular | 3.1.2.2 | LOC9328110 | -
Linoleoyl-CoA hydrolase | H2O + linoleoyl-CoA(4-) <-> H(+) + CoA + linoleate | intracellular | 3.1.2.-, 3.1.2.2 | LOC9328110 | -
R08183 | H2O + arachidonoyl-CoA(4-) <-> H(+) + CoA + arachidonate | intracellular | 3.1.2.2, 3.1.2.20 | LOC9328110 | -
R08182 | H(+) + CoA + all-cis-icosa-8,11,14-trienoate <-> dihomo γ-linolenoyl-CoA + H2O | intracellular | 3.1.2.2 | LOC9328110 | -
R08181 | H2O + gamma-linolenoyl-CoA(4-) <-> H(+) + CoA + gamma-linolenate | intracellular | 3.1.2.2 | LOC9328110 | -
R08179 | H(+) + CoA + all-cis-5,8,11,14,17-icosapentaenoate <-> eicosapentaenoyl-CoA + H2O | intracellular | 3.1.2.2 | LOC9328110 | -
R08178 | H2O + α-linolenoyl-CoA <-> H(+) + CoA + alpha-linolenate | intracellular | 3.1.2.2 | LOC9328110 | -
R07934 | FAD + (6Z,9Z,12Z,15Z,18Z,21Z)-Tetracosahexaenoyl-CoA <-> FADH2 + (2E,6Z,9Z,12Z,15Z,18Z,21Z)-Tetracosahepta-2,6,9,12,15,18,21-enoyl- CoA | intracellular | 1.3.3.6 | LOC9328396 or LOC9312174 or LOC9304175 or LOC9325662 or LOC9317475 or LOC9302722 | -

Genes: LOC9318311, LOC9309833, LOC9318310, LOC9327343, LOC9316130, LOC9307779, LOC9321178, LOC9315390, LOC9328382, LOC9319790, LOC9312365, LOC9316504, LOC9309511, LOC9302421, LOC9309529, LOC9325065, LOC9319714, LOC9299488, LOC9318392, LOC9326774, LOC9299242, LOC9320489, LOC9307878, LOC9324681, LOC9299425, LOC9312618, LOC9304133, LOC9304135, LOC9304136, LOC9301200, LOC9301199, LOC9301218, LOC9328110, LOC9316357, LOC9310731, LOC9330243, LOC9323953, LOC9325212, LOC9320614, LOC9308335, LOC9305833, LOC9319703, LOC9321664, LOC9316356, LOC9304388, LOC9300002, LOC9328300, LOC9317332, LOC9328396, LOC9312174, LOC9304175, LOC9325662, LOC9317475, LOC9302722, LOC9311090